A KEGG organism pathway
Organism: Neophocaena asiaeorientalis asiaeorientalis (Yangtze finless porpoise) (Eukaryotes > Animals > Mammals > Artiodactyla)
Genes are placed on KEGG's reference pathway by orthology. The organism may not use every step.

Reaction sequence 1:
(1) Lactosylceramide => Globotriaosylceramide. UDP-D-galactose + Lactosylceramide <=> UDP + Globotriaosylceramide (R05960, EC 2.4.1.228). Catalysed by lactosylceramide 4-alpha-galactosyltransferase: A4GALT (112394638).
(2) Globotriaosylceramide => Globoside. UDP-N-acetyl-D-galactosamine + Globotriaosylceramide <=> UDP + Globoside (R05962, EC 2.4.1.79). Catalysed by galactosylgalactosylglucosylceramide beta-D-acetylgalactosaminyltransferase: B3GALNT1 (112412096).

Further reactions:
  Lactosylceramide => iGb3-Cer. UDP-D-galactose + Lactosylceramide <=> UDP + iGb3-Cer (R11320, EC 2.4.1.87). Catalysed by alpha-1,3-galactosyltransferase 2: A3GALT2 (112413362).
  iGb3-Cer => iGb4-Cer. UDP-N-acetyl-D-galactosamine + iGb3-Cer <=> UDP + iGb4-Cer (R11321, EC 2.4.1.79). Catalysed by galactosylgalactosylglucosylceramide beta-D-acetylgalactosaminyltransferase: B3GALNT1.
  iGb4-Cer => (Gal)2 (GalNAc)2 (Glc)1 (Cer)1. UDP-N-acetyl-D-galactosamine + iGb4-Cer <=> UDP + G02977 (R11322, EC 2.4.1.88). Catalysed by globoside alpha-N-acetylgalactosaminyltransferase: GBGT1 (112411279).
  Globotriaosylceramide => Lactosylceramide. H2O + Globotriaosylceramide <=> D-Galactose + Lactosylceramide (R05961, EC 3.2.1.22). Catalysed by alpha-galactosidase: GLA (112400673).
  Globoside => Globotriaosylceramide. H2O + Globoside <=> N-Acetyl-D-galactosamine + Globotriaosylceramide (R05963, EC 3.2.1.52). Catalysed by hexosaminidase: HEXB (112391410), HEXA (112410928).
  Globoside => Galactosylgloboside. UDP-D-galactose + Globoside <=> UDP + Galactosylgloboside (R05964, EC 2.4.1.-). Catalysed by beta-1,3-galactosyltransferase 5: B3GALT5 (112408645).
  (Gal)4 (GalNAc)1 (Glc)1 (GlcNAc)1 (Cer)1 => (Gal)4 (GalNAc)1 (Glc)1 (GlcNAc)1 (LFuc)1 (Cer)1. GDP-L-fucose + G00103 <=> GDP + G00104 (R05904, EC 2.4.1.152). Catalysed by 4-galactosyl-N-acetylglucosaminide 3-alpha-L-fucosyltransferase: FUT9 (112409320).
  Galactosylgloboside => Monosialylgalactosylgloboside. CMP-N-acetylneuraminate + Galactosylgloboside <=> CMP + Monosialylgalactosylgloboside (R05967, EC 2.4.3.2). Catalysed by beta-galactoside alpha-2,3-sialyltransferase (sialyltransferase 4A): ST3GAL1 (112396999); beta-galactoside alpha-2,3-sialyltransferase (sialyltransferase 4B): 112393356.
  Monosialylgalactosylgloboside => V3(NeuAc)2-Gb5Cer. Monosialylgalactosylgloboside + CMP-N-acetylneuraminate <=> V3(NeuAc)2-Gb5Cer + CMP (R13175, EC 2.4.3.8). Catalysed by alpha-N-acetylneuraminate alpha-2,8-sialyltransferase (sialyltransferase 8A): ST8SIA1 (112391788).
  Galactosylgloboside => Globo-H. GDP-L-fucose + Galactosylgloboside <=> GDP + Globo-H (R05968, EC 2.4.1.69). Catalysed by galactoside 2-L-fucosyltransferase 1/2: FUT1 (112415333), FUT2 (112415664), 112415665.
  Globo-H => Globo-A. Globo-H + UDP-N-acetyl-D-galactosamine <=> Globo-A + UDP (R13171, EC 2.4.1.40). Catalysed by histo-blood group ABO system transferase: ABO (112411476).
  Globo-H => Globo-B. Globo-H + UDP-D-galactose <=> Globo-B + UDP (R13172, EC 2.4.1.37). Catalysed by histo-blood group ABO system transferase: ABO.
  Globoside => Forssman antigen. UDP-N-acetyl-D-galactosamine + Globoside <=> UDP + Forssman antigen (R05965, EC 2.4.1.88). Catalysed by globoside alpha-N-acetylgalactosaminyltransferase: GBGT1.
  Forssman antigen => Globoside. H2O + Forssman antigen <=> N-Acetyl-D-galactosamine + Globoside (R05966, EC 3.2.1.49). Catalysed by alpha-N-acetylgalactosaminidase: NAGA (112394634).
  Globoside => IV4-alpha-Gal-Gb4Cer. UDP-D-galactose + Globoside <=> UDP + IV4-alpha-Gal-Gb4Cer (R11376, EC 2.4.1.228). Catalysed by lactosylceramide 4-alpha-galactosyltransferase: A4GALT.
  IV4-alpha-Gal-Gb4Cer => NORint. UDP-N-acetyl-D-galactosamine + IV4-alpha-Gal-Gb4Cer <=> UDP + NORint (R11379, EC 2.4.1.79). Catalysed by galactosylgalactosylglucosylceramide beta-D-acetylgalactosaminyltransferase: B3GALNT1.
  NORint => NOR2 antigen. UDP-D-galactose + NORint <=> UDP + NOR2 antigen (R11377, EC 2.4.1.228). Catalysed by lactosylceramide 4-alpha-galactosyltransferase: A4GALT.

This pathway is Glycosphingolipid biosynthesis - globo and isoglobo series - Neophocaena asiaeorientalis asiaeorientalis (Yangtze finless porpoise).
KEGG pathway nasi00603
Class: Metabolism > Glycan biosynthesis and metabolism

Modules complete in this genome:
  Glycosphingolipid biosynthesis, globo-series, LacCer => Gb4Cer (M00068)
